Organism: Paracoccus denitrificans PD1222. Proteins placed by automatic annotation (unreviewed entries).

Sub-pathway: chorismate from D-erythrose 4-phosphate and phosphoenolpyruvate
Step 1 of 7: 3-deoxy-7-phosphoheptulonate synthase (EC 2.5.1.54). Genes: Pden_4791 (A1BBF8)
  D-erythrose 4-phosphate + phosphoenolpyruvate + H2O = 7-phospho-2-dehydro-3-deoxy-D-arabino-heptonate + phosphate [RHEA:14717]
Step 3 of 7: 3-dehydroquinate dehydratase (EC 4.2.1.10). Genes: aroQ (Pden_0045, A1AY18)
  3-dehydroquinate = 3-dehydroshikimate + H2O [RHEA:21096]
Step 4 of 7: shikimate dehydrogenase (NADP(+)) (EC 1.1.1.25). Genes: Pden_4664 (A1BB31)
  shikimate + NADP(+) = 3-dehydroshikimate + NADPH + H(+) [RHEA:17737]
Step 5 of 7: shikimate kinase (EC 2.7.1.71). Genes: aroK (Pden_1282, A1B1J3)
  shikimate + ATP = 3-phosphoshikimate + ADP + H(+) [RHEA:13121]

Pathway: chorismate biosynthesis (metabolic intermediate biosynthesis) in Paracoccus denitrificans PD1222.
